# Fructose and mannose metabolism - Pseudazoarcus pumilus
KEGG pathway atw00051
Organism: Pseudazoarcus pumilus (Prokaryotes > Bacteria > Betaproteobacteria > Pseudazoarcus)
Genes are placed on KEGG's reference pathway by orthology. The organism may not use every step.
Class: Metabolism > Carbohydrate metabolism

GDP-Man biosynthesis, Fru-6P => GDP-Man (module M01000, complete in this genome):
Step 1: D-Fructose 6-phosphate <=> D-Mannose 6-phosphate. D-Mannose 6-phosphate <=> D-Fructose 6-phosphate (R00772, EC 5.3.1.8). Catalysed by mannose-1-phosphate guanylyltransferase / mannose-6-phosphate isomerase: C0099_12795.
Step 2: D-Mannose 6-phosphate <=> D-Mannose 1-phosphate (R01818, EC 5.4.2.8). Catalysed by phosphomannomutase / phosphoglucomutase: C0099_06915.
Step 3: D-Mannose 1-phosphate => GDP-mannose. GTP + D-Mannose 1-phosphate <=> Diphosphate + GDP-mannose (R00885, EC 2.7.7.13). Catalysed by mannose-1-phosphate guanylyltransferase / mannose-6-phosphate isomerase: C0099_12795.

GDP-L-Fuc biosynthesis, GDP-Man => GDP-L-Fuc (module M01016, complete in this genome):
Step 1: GDP-mannose => GDP-4-dehydro-6-deoxy-D-mannose. GDP-mannose <=> GDP-4-dehydro-6-deoxy-D-mannose + H2O (R00888, EC 4.2.1.47). Catalysed by GDPmannose 4,6-dehydratase: gmd (C0099_12735).
Step 2: GDP-4-dehydro-6-deoxy-D-mannose => GDP-L-fucose. GDP-L-fucose + NADP+ <=> GDP-4-dehydro-6-deoxy-D-mannose + NADPH + H+ (R05692, EC 1.1.1.271). Catalysed by GDP-L-fucose synthase: C0099_12740.

Further reactions:
* D-Fructose => D-Fructose 6-phosphate. ATP + D-Fructose <=> ADP + D-Fructose 6-phosphate (R00760, EC 2.7.1.4). Catalysed by fructokinase: C0099_15730.
* D-Fructose 6-phosphate => D-Fructose 1,6-bisphosphate. ATP + D-Fructose 6-phosphate <=> ADP + D-Fructose 1,6-bisphosphate (R00756, EC 2.7.1.11). Catalysed by ATP-dependent phosphofructokinase / diphosphate-dependent phosphofructokinase: C0099_05345.
* D-Fructose 1,6-bisphosphate => D-Fructose 6-phosphate. D-Fructose 1,6-bisphosphate + H2O <=> D-Fructose 6-phosphate + Orthophosphate (R00762, EC 3.1.3.11). Catalysed by fructose-1,6-bisphosphatase I: C0099_03720.
* D-Fructose 6-phosphate <=> D-Fructose 1,6-bisphosphate. Diphosphate + D-Fructose 6-phosphate <=> Orthophosphate + D-Fructose 1,6-bisphosphate (R00764, EC 2.7.1.90). Catalysed by ATP-dependent phosphofructokinase / diphosphate-dependent phosphofructokinase: C0099_05345.
* D-Fructose 1,6-bisphosphate <=> D-Glyceraldehyde 3-phosphate. D-Fructose 1,6-bisphosphate <=> Glycerone phosphate + D-Glyceraldehyde 3-phosphate (R01068, EC 4.1.2.13). Catalysed by fructose-bisphosphate aldolase, class II: C0099_04195.
* D-Glyceraldehyde 3-phosphate <=> Glycerone phosphate (R01015, EC 5.3.1.1). Catalysed by triosephosphate isomerase (TIM): C0099_07405.
* D-Fructose 1-phosphate <=> Glycerone phosphate + D-Glyceraldehyde (R02568, EC 4.1.2.13). Catalysed by fructose-bisphosphate aldolase, class II: C0099_04195.
* D-Mannose => D-Mannose 6-phosphate. Protein N(pi)-phospho-L-histidine + D-Mannose <=> Protein histidine + D-Mannose 6-phosphate (R02630, EC 2.7.1.191). Catalysed by mannose PTS system EIIA component: C0099_15680.
* 2,4-Diketo-3-deoxy-L-fuconate => (S)-Lactate. 2,4-Diketo-3-deoxy-L-fuconate + H2O <=> (S)-Lactate + Pyruvate (R10691, EC 3.7.1.26). Catalysed by 2,4-didehydro-3-deoxy-L-rhamnonate hydrolase: C0099_01360.
* L-Fuculose 1-phosphate => (S)-Lactaldehyde + Glycerone phosphate. L-Fuculose 1-phosphate <=> Glycerone phosphate + (S)-Lactaldehyde (R02262, EC 4.1.2.17). Catalysed by L-fuculose-phosphate aldolase: C0099_02305.

Modules complete in this genome:
* GDP-L-Fuc biosynthesis, GDP-Man => GDP-L-Fuc (M01016)
* GDP-Man biosynthesis, Fru-6P => GDP-Man (M01000)
